A KEGG organism pathway
Organism: Ralstonia pseudosolanacearum GMI1000 (Prokaryotes > Bacteria > Betaproteobacteria > Ralstonia)
Genes are placed on KEGG's reference pathway by orthology. The organism may not use every step.

[Reactions]
Anthranilate => Anthraniloyl-CoA. ATP + Anthranilate + CoA <=> AMP + Diphosphate + Anthraniloyl-CoA (R00982, EC 6.2.1.32). Catalysed by 2-aminobenzoate-CoA ligase: RSp0037.
Anthraniloyl-CoA => 2-Amino-5-oxocyclohex-1-enecarbonyl-CoA. Anthraniloyl-CoA + Oxygen + 2 NADH + 2 H+ <=> 2-Amino-5-oxocyclohex-1-enecarbonyl-CoA + H2O + 2 NAD+ (R03998, EC 1.14.13.40). Catalysed by anthraniloyl-CoA monooxygenase: RSc1826, RSp0032.
Anthraniloyl-CoA => 2-Amino-5-oxocyclohex-1-enecarbonyl-CoA. Anthraniloyl-CoA + Oxygen + 2 NADPH + 2 H+ <=> 2-Amino-5-oxocyclohex-1-enecarbonyl-CoA + H2O + 2 NADP+ (R03999, EC 1.14.13.40). Catalysed by anthraniloyl-CoA monooxygenase: RSc1826, RSp0032.
Benzoyl phosphate => Benzoate. Benzoyl phosphate + H2O <=> Benzoate + Orthophosphate (R01421, EC 3.6.1.7). Catalysed by acylphosphatase: RSc3370, putative acylphosphatase (RSc0219).
4-Hydroxy-3-methoxy-benzaldehyde => Vanillate. 4-Hydroxy-3-methoxy-benzaldehyde + NAD+ + H2O <=> Vanillate + NADH + H+ (R05699, EC 1.2.1.67). Catalysed by vanillin dehydrogenase: vdh (RSp0226).
Vanillate => 3,4-Dihydroxybenzoate. Vanillate + Oxygen + NADH + H+ <=> 3,4-Dihydroxybenzoate + NAD+ + H2O + Formaldehyde (R05274, EC 1.14.13.82). Catalysed by vanillate monooxygenase: vanA (RSp0222); vanillate monooxygenase ferredoxin subunit: vanB (RSp0223).
4-Hydroxybenzaldehyde => 4-Hydroxybenzoate. 4-Hydroxybenzaldehyde + NAD+ + H2O <=> 4-Hydroxybenzoate + NADH + H+ (R01293, EC 1.2.1.28). Catalysed by benzaldehyde dehydrogenase (NAD): RSp0229.
Benzaldehyde => Benzoate. Benzaldehyde + NAD+ + H2O <=> Benzoate + NADH + H+ (R01419, EC 1.2.1.28). Catalysed by benzaldehyde dehydrogenase (NAD): RSp0229.
Phenol => 4-Hydroxybenzoate. 4-Hydroxybenzoate <=> Phenol + CO2 (R01238, EC 4.1.1.61). Catalysed by flavin prenyltransferase: ubiX (RSc2905).
Nitrobenzene => Catechol. Nitrobenzene + Oxygen + NADH + H+ <=> Catechol + Nitrite + NAD+ (R07706, EC 1.14.12.23). Catalysed by naphthalene 1,2-dioxygenase ferredoxin component: nagAb (RSc1088); naphthalene 1,2-dioxygenase ferredoxin reductase component: nagAa (RSc1091).
Crotonoyl-CoA => (S)-3-Hydroxybutanoyl-CoA. (S)-3-Hydroxybutanoyl-CoA <=> Crotonoyl-CoA + H2O (R03026, EC 4.2.1.17). Catalysed by enoyl-CoA hydratase: paaF (RSc2872).
Benzonitrile => Benzoate. Benzonitrile + 2 H2O <=> Benzoate + Ammonia (R05591, EC 3.5.5.1). Catalysed by nitrilase: RSc1823.
3-Hydroxyaminophenol <=> Aminohydroquinone (R06988, EC 5.4.4.3). Catalysed by 3-(hydroxyamino)phenol mutase: glnA1 (RSc1258).
3-Hydroxyaminophenol <=> 4-Aminocatechol (R09284, EC 5.4.4.3). Catalysed by 3-(hydroxyamino)phenol mutase: glnA1.

The pathway described above: Aminobenzoate degradation - Ralstonia pseudosolanacearum GMI1000
KEGG pathway rso00627
Class: Metabolism > Xenobiotics biodegradation and metabolism
